AGORA2 Bifidobacterium adolescentis BBMN23: Ubiquinone and other terpenoid-quinone biosynthesis
Organism: Bifidobacterium adolescentis BBMN23
18 reactions.

- chorismate -> 4-hydroxybenzoate + Pyruvate in the cytosol. Chorismate pyruvate lyase (EC 4.1.3.40), no gene assigned.
- 4-hydroxybenzoate + all-trans-Octaprenyl diphosphate -> 3-Octaprenyl-4-hydroxybenzoate + Diphosphate in the cytosol. Hydroxybenzoate octaprenyltransferase (EC 2.5.1.39), no gene assigned.
- 3-Octaprenyl-4-hydroxybenzoate + H+ -> 2-Octaprenylphenol + CO2 in the cytosol. Octaprenyl-hydroxybenzoate decarboxylase (EC 4.1.1.-), no gene assigned.
- 2-Octaprenylphenol + 2 ATP + 3 H2O + NAD+ -> 2-Octaprenyl-6-hydroxyphenol + 2 ADP + 3 H+ + NADH + 2 phosphate in the cytosol. 2-Octaprenylphenol hydroxylase (anaerobic), no gene assigned.
- 2-Octaprenyl-6-hydroxyphenol + S-Adenosyl-L-methionine -> 2-Octaprenyl-6-methoxyphenol + S-Adenosyl-L-homocysteine + H+ in the cytosol. 2-octaprenyl-6-hydroxyphenol methylase (EC 2.1.1.222, 2.1.1.64), no gene assigned.
- 2-Octaprenyl-6-methoxyphenol + 2 ATP + 3 H2O + NAD+ -> 2-Octaprenyl-6-methoxy-1,4-benzoquinol + 2 ADP + 3 H+ + NADH + 2 phosphate in the cytosol. 2-octaprenyl-6-methoxyphenol hydroxylase (anaerobic) (EC 1.14.13.-), no gene assigned.
- 2-Octaprenyl-6-methoxy-1,4-benzoquinol + S-Adenosyl-L-methionine -> 2-Octaprenyl-3-methyl-6-methoxy- 1,4-benzoquinol + S-Adenosyl-L-homocysteine + H+ in the cytosol. 2-Octaprenyl-6-methoxy-benzoquinol methylase (EC 2.1.1.201), no gene assigned.
- 2-Octaprenyl-3-methyl-6-methoxy- 1,4-benzoquinol + 2 ATP + 3 H2O + NAD+ -> 2-Octaprenyl-3-methyl-5-hydroxy-6-methoxy-1,4-benzoquinol + 2 ADP + 3 H+ + NADH + 2 phosphate in the cytosol. 2-Octaprenyl-3-methyl-6-methoxy-1,4-benzoquinol hydroxylase (anaerobic) (EC 1.14.13.-), no gene assigned.
- 2-Octaprenyl-3-methyl-5-hydroxy-6-methoxy-1,4-benzoquinol + S-Adenosyl-L-methionine -> S-Adenosyl-L-homocysteine + H+ + Ubiquinol-8 in the cytosol. 3-Dimethylubiquinonol 3-methyltransferase (EC 2.1.1.64), no gene assigned.
- S-Adenosyl-L-homocysteine + H+ + Menaquinone 7 -> 2-Demethylmenaquinone 7 + S-Adenosyl-L-methionine in the cytosol. S-adenosylmethione:2-demthylmenaquinone methyltransferase (menaquinone 7), reversed (EC 2.1.1.163), no gene assigned.
- 2-Demethylmenaquinone 7 + CO2 + NADH + Diphosphate -> 1,4-Dihydroxy-2-naphthoate + all-trans-Heptaprenyl diphosphate + NAD+ in the cytosol. 1,4-dihydroxy-2-naphthoate polyprenyltransferase (EC 2.5.1.74), no gene assigned.
- 1,4-Dihydroxy-2-naphthoate + H+ + all-trans-Octaprenyl diphosphate -> 2-Demethylmenaquinol 8 + CO2 + Diphosphate in the cytosol. 1,4-dihydroxy-2-naphthoate octaprenyltransferase (EC 2.5.1.74), no gene assigned.
- 2-Demethylmenaquinol 8 + S-Adenosyl-L-methionine -> S-Adenosyl-L-homocysteine + H+ + Menaquinol 8 in the cytosol. S-adenosylmethione:2-demthylmenaquinole methyltransferase (menaquinone 8) (EC 2.1.1.163), no gene assigned.
- 2-Oxoglutarate + H+ + Isochorismate <-> 2-Succinyl-6-hydroxy-2,4-cyclohexadiene-1-carboxylate + CO2 + Pyruvate in the cytosol. 2 succinyl 6 hydroxy 2 4 cyclohexadiene 1 carboxylate synthase (EC 4.2.99.20, 2.2.1.9), no gene assigned.
- 2-Succinyl-6-hydroxy-2,4-cyclohexadiene-1-carboxylate -> H2O + o-Succinylbenzoate in the cytosol. O-succinylbenzoate-CoA synthase (EC 4.2.1.-), no gene assigned.
- ATP + CoA + o-Succinylbenzoate -> AMP + Diphosphate + O-Succinylbenzoyl-CoA in the cytosol. o-succinylbenzoate-CoA ligase (EC 6.2.1.26), no gene assigned.
- O-Succinylbenzoyl-CoA -> CoA + 1,4-Dihydroxy-2-naphthoate in the cytosol. naphthoate synthase (EC 4.1.3.36), no gene assigned.
- chorismate <-> Isochorismate in the cytosol. isochorismate synthase (EC 5.4.99.6), no gene assigned.